Organism: Triticum turgidum
Source: MapMan bin assignment (PLAZA 5.0)

Genes assigned to this bin (2):
- TRITD3Av1G101900
- TRITD3Bv1G119300

MapMan bin: Amino acid metabolism > degradation > cysteine > cysteine desulfhydrase
Identifier: 4.2.6.3
Parent bin: Amino acid metabolism > degradation > cysteine
